Carbohydrate-active enzymes of one genome, by CAZy family (locus or protein name [GenBank protein]).
Glycoside Hydrolases (GH) in 41 proteins; GlycosylTransferases (GT) in 39 proteins; Polysaccharide Lyases (PL) in 2 proteins; Carbohydrate Esterases (CE) in 2 proteins; Carbohydrate-Binding Modules (CBM) in 16 proteins

GH1 (6): SAMEA2341240_00598 (Bglh_1) [VGM70195.1]; SAMEA2341240_00749 (Bglh_2) (fragment) [VGM70342.1]; SAMEA2341240_01916 (Gmud_2) [VGM71473.1]; SAMEA2341240_01258 (LacG) [VGM70840.1]; SAMEA2341240_00362 (BglA) [VGM69965.1]; SAMEA2341240_00312 (Gmud_1) [VGM69916.1]
GH2 (1): SAMEA2341240_02040 (UidA) [VGM71585.1]
GH2+CBM71+CBM71 (1): SAMEA2341240_00665 (LacZ) [VGM70262.1]
GH3 (2): SAMEA2341240_02033 (Nag3_2) [VGM71578.1]; SAMEA2341240_02032 (Nag3_1) [VGM71577.1]
GH13 (4): SAMEA2341240_00908 (AmyS) [VGM70500.1]; SAMEA2341240_01773 (TreA) [VGM71341.1]; SAMEA2341240_00397 (DexB) [VGM70000.1]; SAMEA2341240_01785 (GtfA) [VGM71353.1]
GH20 (1): SAMEA2341240_02065 [VGM71610.1]
GH20+GH20 (1): SAMEA2341240_00122 (Strh_1) [VGM69728.1]
GH25 (1): SAMEA2341240_01494 (Lytb_3) [VGM71070.1]
GH29 (2): SAMEA2341240_02070 [VGM71615.1]; SAMEA2341240_02085 [VGM71630.1]
GH31 (1): SAMEA2341240_00371 (YicI) [VGM69974.1]
GH32 (1): SAMEA2341240_01614 (ScrB) [VGM71187.1]
GH35 (1): SAMEA2341240_00124 (BgA) [VGM69730.1]
GH36 (3): SAMEA2341240_02083 (Rafa_2) [VGM71628.1]; SAMEA2341240_01789 (Rafa_1) [VGM71357.1]; SAMEA2341240_02084 [VGM71629.1]
GH38 (1): SAMEA2341240_02067 (MngB) [VGM71612.1]
GH73 (1): SAMEA2341240_01077 (Lytb_2) [VGM70664.1]
GH77 (1): SAMEA2341240_02010 (MalQ) [VGM71556.1]
GH85+CBM32 (1): SAMEA2341240_00527 (Strh_2) [VGM70125.1]
GH88 (1): SAMEA2341240_00380 (UgL) [VGM69983.1]
GH92 (1): SAMEA2341240_02069 [VGM71614.1]
GH95 (1): SAMEA2341240_01550 [VGM71124.1]
GH101+CBM32 (1): SAMEA2341240_00417 [VGM70020.1]
GH125 (1): SAMEA2341240_02068 [VGM71613.1]
GT1 (2): SAMEA2341240_00406 (fragment) [VGM70009.1]; SAMEA2341240_00405 (fragment) [VGM70008.1]
GT2 (13): SAMEA2341240_00200 (fragment) [VGM69806.1]; SAMEA2341240_00410 (Hyad_1) [VGM70013.1]; SAMEA2341240_00138 (fragment) [VGM69744.1]; SAMEA2341240_00155 (PgaC) [VGM69761.1]; SAMEA2341240_01654 (Hyad_4) [VGM71227.1]; SAMEA2341240_00137 (Kfoc_1) (fragment) [VGM69743.1]; SAMEA2341240_01660 (Hyad_5) (fragment) [VGM71233.1]; SAMEA2341240_00199 (Kfoc_2) (fragment) [VGM69805.1]; SAMEA2341240_01665 (Hyad_6) (fragment) [VGM71238.1]; SAMEA2341240_00924 (Hyad_3) [VGM70516.1]; SAMEA2341240_00411 (Hyad_2) [VGM70014.1]; SAMEA2341240_01519 (YfdH) [VGM71094.1]; SAMEA2341240_01659 (fragment) [VGM71232.1]
GT4 (5): SAMEA2341240_00198 (Msha_1) (fragment) [VGM69804.1]; SAMEA2341240_01177 (MgtA) [VGM70760.1]; SAMEA2341240_01648 (TagE) [VGM71221.1]; SAMEA2341240_01176 (Msha_2) [VGM70759.1]; SAMEA2341240_00923 (CotsA) [VGM70515.1]
GT5 (1): SAMEA2341240_01222 (GlgA) [VGM70804.1]
GT8 (6): SAMEA2341240_01662 (Gspa_4) (fragment) [VGM71235.1]; SAMEA2341240_01655 (Gspa_1) [VGM71228.1]; SAMEA2341240_01661 (fragment) [VGM71234.1]; SAMEA2341240_01647 [VGM71220.1]; SAMEA2341240_01664 (Gspa_5) [VGM71237.1]; SAMEA2341240_01663 (fragment) [VGM71236.1]
GT8+GT101 (1): SAMEA2341240_01657 (Gspa_3) [VGM71230.1]
GT28 (1): SAMEA2341240_00703 (MurG) [VGM70300.1]
GT35 (1): SAMEA2341240_02009 (MalP) [VGM71555.1]
GT51 (3): SAMEA2341240_01906 (Pona_2) [VGM71463.1]; SAMEA2341240_02002 (Pona_3) [VGM71548.1]; SAMEA2341240_00418 (Pona_1) [VGM70021.1]
GT113 (1): SAMEA2341240_01658 [VGM71231.1]
GT119 (2): SAMEA2341240_01167 (FtsW) [VGM70751.1]; SAMEA2341240_00813 (RodA) [VGM70406.1]
GT121 (1): SAMEA2341240_01784 [VGM71352.1]
GT125 (1): SAMEA2341240_00412 [VGM70015.1]
PL12 (1): SAMEA2341240_00385 [VGM69988.1]
CE4 (1): SAMEA2341240_00823 (XynD) [VGM70416.1]
CE7 (1): SAMEA2341240_01588 (CaH) [VGM71161.1]
CBM34+GH13 (1): SAMEA2341240_01160 (NplT) (fragment) [VGM70744.1]
CBM40+GH33 (1): SAMEA2341240_01585 (Nana_3) [VGM71158.1]
CBM40+GH33+GH33 (1): SAMEA2341240_01395 (NanB) [VGM70974.1]
CBM41+CBM41+CBM48+GH13 (1): SAMEA2341240_00315 (PulA) [VGM69919.1]
CBM41+CBM48+GH13 (1): SAMEA2341240_01217 (AmyX) [VGM70799.1]
CBM47 (2): SAMEA2341240_00947 (Ply_1) (fragment) [VGM70539.1]; SAMEA2341240_00946 (fragment) [VGM70538.1]
CBM48+GH13 (1): SAMEA2341240_01219 (GlgB) [VGM70801.1]
CBM50 (1): SAMEA2341240_01959 [VGM71516.1]
CBM51+CBM51+GH98 (1): SAMEA2341240_02082 [VGM71627.1]
CBM70+PL8 (1): SAMEA2341240_00373 [VGM69976.1]

This is Streptococcus pneumoniae 2245STDY5699475.